Pathway: Pyruvate metabolism - Pseudomonas viridiflava
KEGG pathway pvd00620
Organism: Pseudomonas viridiflava (Prokaryotes > Bacteria > other Gammaproteobacteria > Pseudomonas)
The steps and any description are KEGG's general ones. This genome's genes are matched to them by orthology.
Only part of this genome's gene assignments is listed here.
Class: Metabolism > Carbohydrate metabolism

## Pyruvate oxidation, pyruvate => acetyl-CoA (module M00307, complete in this genome)
1. Pyruvate + Thiamin diphosphate => 2-(alpha-Hydroxyethyl)thiamine diphosphate. Pyruvate + Thiamin diphosphate <=> 2-(alpha-Hydroxyethyl)thiamine diphosphate + CO2 (R00014, EC 1.2.4.1). Catalysed by pyruvate dehydrogenase E1 component: pdhA (CFBP1590__3864), aceE (CFBP1590__4820).
2. 2-(alpha-Hydroxyethyl)thiamine diphosphate + Enzyme N6-(lipoyl)lysine <=> [Dihydrolipoyllysine-residue acetyltransferase] S-acetyldihydrolipoyllysine + Thiamin diphosphate (R03270, EC 1.2.4.1). Catalysed by pyruvate dehydrogenase E1 component: pdhA, aceE.
3. [Dihydrolipoyllysine-residue acetyltransferase] S-acetyldihydrolipoyllysine <=> Acetyl-CoA + Enzyme N6-(dihydrolipoyl)lysine. Acetyl-CoA + Enzyme N6-(dihydrolipoyl)lysine <=> CoA + [Dihydrolipoyllysine-residue acetyltransferase] S-acetyldihydrolipoyllysine (R02569, EC 2.3.1.12). Catalysed by pyruvate dehydrogenase E2 component (dihydrolipoyllysine-residue acetyltransferase): aceF (CFBP1590__4821).
- Alternative to steps 1-3: Pyruvate => Acetyl-CoA. Pyruvate + CoA + NAD+ <=> Acetyl-CoA + CO2 + NADH + H+ (R00209, EC 1.2.1.104). Catalysed by pyruvate dehydrogenase E1 component: pdhA, aceE; dihydrolipoyl dehydrogenase: lpdG (CFBP1590__2059); pyruvate dehydrogenase E2 component (dihydrolipoyllysine-residue acetyltransferase): aceF.
4. Enzyme N6-(dihydrolipoyl)lysine <=> Enzyme N6-(lipoyl)lysine. Enzyme N6-(dihydrolipoyl)lysine + NAD+ <=> Enzyme N6-(lipoyl)lysine + NADH + H+ (R07618, EC 1.8.1.4). Catalysed by dihydrolipoyl dehydrogenase: lpdG.

## C4-dicarboxylic acid cycle, NADP - malic enzyme type (module M00172, partly present)
1. Phosphoenolpyruvate => Oxaloacetate. Orthophosphate + Oxaloacetate <=> H2O + Phosphoenolpyruvate + CO2 (R00345, EC 4.1.1.31). Catalysed by phosphoenolpyruvate carboxylase: ppc (CFBP1590__4074).
2. Oxaloacetate <=> (S)-Malate. Reaction R00343.
3. (S)-Malate <=> Pyruvate + CO2. (S)-Malate + NADP+ <=> Pyruvate + CO2 + NADPH + H+ (R00216, EC 1.1.1.40). Catalysed by malate dehydrogenase (oxaloacetate-decarboxylating)(NADP+): maeB (CFBP1590__4921).
4. Pyruvate <=> Phosphoenolpyruvate. Reaction R00206.

## Further reactions
- Acetyl-CoA <=> Acetyl phosphate. Acetyl-CoA + Orthophosphate <=> CoA + Acetyl phosphate (R00230, EC 2.3.1.8). Catalysed by phosphate acetyltransferase: pta (CFBP1590__4350).
- Pyruvate <=> Phosphoenolpyruvate. ATP + Pyruvate + H2O <=> AMP + Phosphoenolpyruvate + Orthophosphate (R00199, EC 2.7.9.2). Catalysed by pyruvate, water dikinase: ppsA (CFBP1590__2140).
- Phosphoenolpyruvate => Pyruvate. ATP + Pyruvate <=> ADP + Phosphoenolpyruvate (R00200, EC 2.7.1.40). Catalysed by pyruvate kinase: pykA (CFBP1590__1242).
- Acetate <=> Acetyl adenylate. ATP + Acetate <=> Diphosphate + Acetyl adenylate (R00316, EC 6.2.1.1). Catalysed by acetyl-CoA synthetase: acsA (CFBP1590__3564), acsA2 (CFBP1590__4485).
- Acetyl adenylate <=> Acetyl-CoA. Acetyl adenylate + CoA <=> AMP + Acetyl-CoA (R00236, EC 6.2.1.1). Catalysed by acetyl-CoA synthetase: acsA, acsA2.
- Acetyl-CoA => Acetoacetyl-CoA. 2 Acetyl-CoA <=> CoA + Acetoacetyl-CoA (R00238, EC 2.3.1.9). Catalysed by acetyl-CoA C-acetyltransferase: fadI (CFBP1590_0905), CFBP1590__2439, CFBP1590__2833, atoB (CFBP1590__4487).
- Acetyl-CoA => (S)-Malate. (S)-Malate + CoA <=> Acetyl-CoA + H2O + Glyoxylate (R00472, EC 2.3.3.9). Catalysed by malate synthase: glcB1 (CFBP1590_0551), glcB2 (CFBP1590__3441).
- (S)-Malate <=> Pyruvate. (S)-Malate + NAD+ <=> Pyruvate + CO2 + NADH + H+ (R00214, EC 1.1.1.38). Catalysed by malate dehydrogenase (oxaloacetate-decarboxylating): maeA (CFBP1590__3936).
- Pyruvate => Oxaloacetate. ATP + Pyruvate + HCO3- <=> ADP + Orthophosphate + Oxaloacetate (R00344, EC 6.4.1.1). Catalysed by pyruvate carboxylase subunit A: cfiB (CFBP1590__5378); pyruvate carboxylase subunit B: pycB (CFBP1590__5377).
- Oxaloacetate => Pyruvate. Oxaloacetate <=> Pyruvate + CO2 (R00217, EC 4.1.1.112). Catalysed by oxaloacetate decarboxylase: CFBP1590__4140.
- Pyruvate => Acetate. Pyruvate + Ubiquinone + H2O <=> Acetate + Ubiquinol + CO2 (R03145, EC 1.2.5.1). Catalysed by pyruvate dehydrogenase (quinone): poxB (CFBP1590__3107).
- Acetate <=> Acetyl-CoA. Succinyl-CoA + Acetate <=> Acetyl-CoA + Succinate (R10343, EC 2.8.3.18). Catalysed by succinyl-CoA:acetate CoA-transferase: cat1 (CFBP1590__5331).
- Acetyl-CoA => Malonyl-CoA. ATP + Acetyl-CoA + HCO3- <=> ADP + Orthophosphate + Malonyl-CoA (R00742, EC 6.4.1.2). Catalysed by acetyl-CoA carboxylase, biotin carboxylase subunit: accC (CFBP1590_0869); acetyl-CoA carboxylase carboxyl transferase subunit alpha: accA (CFBP1590__4030); acetyl-CoA carboxylase carboxyl transferase subunit beta: accD (CFBP1590__3795); acetyl-CoA carboxylase biotin carboxyl carrier protein: accB (CFBP1590_0870); acetyl-CoA/propionyl-CoA/long-chain acyl-CoA carboxylase, biotin carboxylase, biotin carboxyl carrier protein: bccA (CFBP1590__3636).
- Acetyl-CoA => alpha-Isopropylmalate. alpha-Isopropylmalate + CoA <=> Acetyl-CoA + 3-Methyl-2-oxobutanoic acid + H2O (R01213, EC 2.3.3.13). Catalysed by 2-isopropylmalate synthase: leuA (CFBP1590__4139).
- (R)-Lactate <=> Pyruvate. (R)-Lactate + NAD+ <=> Pyruvate + NADH + H+ (R00704, EC 1.1.1.28). Catalysed by D-lactate dehydrogenase: ddh (CFBP1590__1564).
- Oxaloacetate <=> Phosphoenolpyruvate. ATP + Oxaloacetate <=> ADP + Phosphoenolpyruvate + CO2 (R00341, EC 4.1.1.49). Catalysed by phosphoenolpyruvate carboxykinase (ATP): pckA (CFBP1590_0332).
- Phosphoenolpyruvate => Pyruvate. Nucleoside triphosphate + Pyruvate <=> NDP + Phosphoenolpyruvate (R02320, EC 2.7.1.40). Catalysed by pyruvate kinase: pykA.
- (S)-Malate <=> Fumarate. (S)-Malate <=> Fumarate + H2O (R01082, EC 4.2.1.2). Catalysed by fumarate hydratase, class I: CFBP1590__1240; fumarate hydratase, class II: fumC1 (CFBP1590__1118), fumC (CFBP1590__1605).
- (S)-Malate <=> Oxaloacetate. (S)-Malate + FAD <=> Oxaloacetate + FADH2 (R01257, EC 1.1.5.4). Catalysed by malate dehydrogenase (quinone): mqo2 (CFBP1590__2515), mqo (CFBP1590__4381).
- Ethanol <=> Acetaldehyde. Ethanol + NADP+ <=> Acetaldehyde + NADPH + H+ (R00746, EC 1.1.1.2). Catalysed by alcohol dehydrogenase (NADP+): adhC2 (CFBP1590__2040), yahK (CFBP1590__2558).
- Acetaldehyde <=> Acetate. Acetaldehyde + NAD+ + H2O <=> Acetate + NADH + H+ (R00710, EC 1.2.1.3). Catalysed by aldehyde dehydrogenase (NAD+): CFBP1590__1751, ald (CFBP1590__3534).
- Acetaldehyde <=> Acetate. Acetaldehyde + NADP+ + H2O <=> Acetate + NADPH + H+ (R00711, EC 1.2.1.-). Catalysed by aldehyde dehydrogenase: aldA (CFBP1590_0824).
- Ethanol <=> Acetaldehyde. Ethanol + NAD+ <=> Acetaldehyde + NADH + H+ (R00754, EC 1.1.1.1). Catalysed by S-(hydroxymethyl)glutathione dehydrogenase / alcohol dehydrogenase: frmA (CFBP1590__4021).
- (R)-S-Lactoylglutathione => (R)-Lactate. (R)-S-Lactoylglutathione + H2O <=> Glutathione + (R)-Lactate (R01736, EC 3.1.2.6). Catalysed by hydroxyacylglutathione hydrolase: gloB (CFBP1590__3704).
- (R)-Lactaldehyde <=> Methylglyoxal. (R)-Lactaldehyde + NAD+ <=> Methylglyoxal + NADH + H+ (R02527, EC 1.1.1.79). Catalysed by glyoxylate/hydroxypyruvate reductase: CFBP1590__5124.
- (R)-S-Lactoylglutathione <=> Methylglyoxal. (R)-S-Lactoylglutathione <=> Glutathione + Methylglyoxal (R02530, EC 4.4.1.5). Catalysed by lactoylglutathione lyase: gloA (CFBP1590__3008).

## Other genes on the map
- ghrB (CFBP1590__4298): Glyoxylate/hydroxypyruvate reductase B [K00090; EC 1.1.1.79, 1.1.1.81, 1.1.1.215]

## Modules complete in this genome
- Pyruvate oxidation, pyruvate => acetyl-CoA (M00307)
